UDP-N-acetyl-alpha-D-glucosamine biosynthesis in Acinetobacter populi

Class: Nucleotide-sugar biosynthesis. Proteins placed by automatic annotation (unreviewed entries).

Sub-pathway: UDP-N-acetyl-alpha-D-glucosamine from N-acetyl-alpha-D-glucosamine 1-phosphate
Step 1 of 1: UDP-N-acetylglucosamine diphosphorylase (EC 2.7.7.23); glucosamine-1-phosphate N-acetyltransferase (EC 2.3.1.157). Genes: glmU (CAP51_05450, A0A1Z9Z3P4)
  N-acetyl-alpha-D-glucosamine 1-phosphate + UTP + H(+) = UDP-N-acetyl-alpha-D-glucosamine + diphosphate [RHEA:13509]
  alpha-D-glucosamine 1-phosphate + acetyl-CoA = N-acetyl-alpha-D-glucosamine 1-phosphate + CoA + H(+) [RHEA:13725]
